Fatty acid synthesis in Cecembia lonarensis LW9
Subsystem of EMBL GEMs Cecembia lonarensis LW9, a genome-scale metabolic model of Cecembia lonarensis LW9. It holds 3 reactions and 2 genes.
The model file names no subsystems; reactions are grouped by the subsystem or pathway that their identifiers have in BiGG, VMH, KEGG or MetaCyc, so a group may be only a fragment of its pathway.

- Acetyl-CoA + 23 H+ + 8 Malonyl-CoA + 16 NADPH => 8 CO2 + 9 CoA + 7 H2O + 16 NADP+ + Octadecanoate (n-C18:0) in the cytosol. B-ketoacyl synthetase (octadecanoate) (EC 2.3.1.41), encoded by WP_009183127.1 and WP_009185910.1.
- Acetyl-CoA + 22 H+ + 8 Malonyl-CoA + 15 NADPH => 8 CO2 + 9 CoA + 7 H2O + 15 NADP+ + Octadecenoate (n-C18:1) in the cytosol. B-ketoacyl synthetase (n-C18:1), encoded by WP_009183127.1 and WP_009185910.1.
- Acetyl-CoA + 19 H+ + 7 Malonyl-CoA + 13 NADPH => 7 CO2 + 8 CoA + 6 H2O + Hexadecenoate (n-C16:1) + 13 NADP+ in the cytosol. B-ketoacyl synthetase (n-C16:1), encoded by WP_009183127.1 and WP_009185910.1.

Genes: WP_009183127.1, WP_009185910.1